Pathway: Polyketide sugar unit biosynthesis - Nitrobacter winogradskyi
KEGG pathway nwi00523
Organism: Nitrobacter winogradskyi (Prokaryotes > Bacteria > Alphaproteobacteria > Nitrobacter)
The steps and any description are KEGG's general ones. This genome's genes are matched to them by orthology.
Class: Metabolism > Metabolism of terpenoids and polyketides

dTDP-L-Rha biosynthesis, Glc-1P => dTDP-L-Rha (module M00793, complete in this genome)
1) D-Glucose 1-phosphate => dTDP-glucose. dTTP + D-Glucose 1-phosphate <=> Diphosphate + dTDP-glucose (R02328, EC 2.7.7.24). Catalysed by glucose-1-phosphate thymidylyltransferase: Nwi_0545.
2) dTDP-glucose => dTDP-4-oxo-6-deoxy-D-glucose. dTDP-glucose <=> dTDP-4-oxo-6-deoxy-D-glucose + H2O (R06513, EC 4.2.1.46). Catalysed by dTDP-glucose 4,6-dehydratase: Nwi_0544.
3) dTDP-4-oxo-6-deoxy-D-glucose <=> dTDP-4-dehydro-beta-L-rhamnose (R06514, EC 5.1.3.13). Catalysed by dTDP-4-dehydrorhamnose 3,5-epimerase: Nwi_0546.
4) dTDP-4-dehydro-beta-L-rhamnose => dTDP-L-rhamnose. dTDP-L-rhamnose + NADP+ <=> dTDP-4-dehydro-beta-L-rhamnose + NADPH + H+ (R02777, EC 1.1.1.133). Catalysed by dTDP-4-dehydrorhamnose reductase: Nwi_0547.

Compounds on the reference map, across all species
D-Glucose 1-phosphate; dTDP-4-dehydro-beta-L-rhamnose; dTDP-glucose; dTDP-6-deoxy-beta-L-talose; dTDP-L-rhamnose; dTDP-4-amino-4,6-dideoxy-D-glucose; dTDP-D-glucuronate; dTDP-3,4-dioxo-2,6-dideoxy-D-glucose; dTDP-D-fucose; dTDP-4-dimethylamino-4,6-dideoxy-5-C-methyl-D-allose; dTDP-4-oxo-5-C-methyl-L-rhamnose; dTDP-4-amino-4,6-dideoxy-5-C-methyl-D-allose; dTDP-4-oxo-6-deoxy-D-glucose; dTDP-3-oxo-6-deoxy-D-glucose; dTDP-3-oxo-4,6-dideoxy-D-glucose; dTDP-3-amino-3,4,6-trideoxy-D-glucose; dTDP-D-desosamine; dTDP-6-deoxy-D-allose; dTDP-3-methyl-4-oxo-2,6-dideoxy-L-allose; dTDP-L-mycarose; Maltol; dTDP-L-megosamine; dTDP-L-olivose; dTDP-L-oleandrose; dTDP-4-oxo-2,6-dideoxy-D-glucose; dTDP-3-amino-3,6-dideoxy-D-glucose; dTDP-4-oxo-6-deoxy-D-allose; dTDP-4-oxo-2,6-dideoxy-L-mannose; dTDP-4-oxo-2,6-dideoxy-D-allose; dTDP-D-mycaminose; dTDP-3-amino-2,3,6-trideoxy-4-keto-D-glucose; dTDP-5-dimethyl-L-lyxose; dTDP-3-oxo-2,6-dideoxy-D-glucose; dTDP-2,6-dideoxy-D-kanosamine; dTDP-D-angolosamine; dTDP-4-oxo-2,3,6-trideoxy-D-glucose; dTDP-4-amino-2,3,4,6-tetradeoxy-D-glucose; dTDP-D-forosamine; dTDP-3-methyl-4-oxo-2,6-dideoxy-D-glucose; dTDP-3-amino-3,6-dideoxy-alpha-D-galactopyranose; dTDP-3-dimethylamino-3,6-dideoxy-alpha-D-galactopyranose; dTDP-3-dehydro-6-deoxy-alpha-D-galactopyranose; dTDP-3-acetamido-3,6-dideoxy-alpha-D-galactopyranose; dTDP-alpha-D-fucofuranose; dTDP-3-O-methyl-4-oxo-2,6-dideoxy-L-mannose; dTDP-3-N,N-dimethylamino-2,3,6-trideoxy-4-keto-D-glucose; dTDP-3-N,N-dimethylamino-4-oxo-2,3,6-trideoxy-L-allose; dTDP-4-hydroxyamino-4,6-dideoxy-alpha-D-glucose; dTDP-4-deoxy-4-thio-alpha-D-digitoxose; dTDP-3-O-methyl-beta-L-rhamnose; dTDP-4-oxo-alpha-D-xylose; dTDP-4-oxo-2-deoxy-alpha-D-pentos-2-ene; dTDP-4-oxo-2-deoxy-beta-L-xylose; dTDP-4-amino-2,4-dideoxy-beta-L-xylose; dTDP-4-methylamino-2,4-dideoxy-beta-L-xylose; dTDP-4-ethylamino-3-O-methyl-2,4-dideoxy-L-threo-pentopyranose; dTDP-3-methyl-4-oxo-alpha-D-ribopyranose; dTDP-madurosamine

Modules complete in this genome
- dTDP-L-Rha biosynthesis, Glc-1P => dTDP-L-Rha (M00793)

Related pathways
- Novobiocin biosynthesis; Amino sugar and nucleotide sugar metabolism; Streptomycin biosynthesis
